AMP biosynthesis via de novo pathway in Onishia taeanensis

Class: Purine metabolism. Proteins placed by automatic annotation (unreviewed entries).

Sub-pathway: AMP from IMP
Step 1 of 2: adenylosuccinate synthase (EC 6.3.4.4). Genes: purA (SAMN05216571_101330, A0A1G7NCW9)
  IMP + L-aspartate + GTP = N(6)-(1,2-dicarboxyethyl)-AMP + GDP + phosphate + 2 H(+) [RHEA:15753]
Step 2 of 2: adenylosuccinate lyase (EC 4.3.2.2). Genes: SAMN05216571_10872 (A0A1G7SZT2)
  N(6)-(1,2-dicarboxyethyl)-AMP = fumarate + AMP [RHEA:16853]
  (2S)-2-[5-amino-1-(5-phospho-beta-D-ribosyl)imidazole-4-carboxamido]succinate = 5-amino-1-(5-phospho-beta-D-ribosyl)imidazole-4-carboxamide + fumarate [RHEA:23920]
